(R)-pantothenate biosynthesis in Exophiala mesophila

Class: Cofactor biosynthesis. Proteins placed by automatic annotation (unreviewed entries).

Sub-pathway: (R)-pantoate from 3-methyl-2-oxobutanoate
Step 1 of 2: 3-methyl-2-oxobutanoate hydroxymethyltransferase (EC 2.1.2.11). Genes: PV10_06472 (A0A0D1ZDJ8)
  (6R)-5,10-methylene-5,6,7,8-tetrahydrofolate + 3-methyl-2-oxobutanoate + H2O = 2-dehydropantoate + (6S)-5,6,7,8-tetrahydrofolate [RHEA:11824]

Sub-pathway: (R)-pantothenate from (R)-pantoate and beta-alanine
Step 1 of 1: pantoate--beta-alanine ligase (AMP-forming) (EC 6.3.2.1). Genes: PV10_04978 (A0A0D1WWL7)
  (R)-pantoate + beta-alanine + ATP = (R)-pantothenate + AMP + diphosphate + H(+) [RHEA:10912]
